Cysteine and methionine metabolism - Pseudomonas brassicacearum subsp. brassicacearum NFM421
KEGG pathway pba00270
Organism: Pseudomonas brassicacearum subsp. brassicacearum NFM421 (Prokaryotes > Bacteria > other Gammaproteobacteria > Pseudomonas)
Projected from a reference pathway through KEGG orthologs, so not all of it need apply to this organism.
Class: Metabolism > Amino acid metabolism

[Methionine biosynthesis, aspartate => homoserine => methionine (module M00017, complete in this genome)]
1) L-Aspartate => 4-Phospho-L-aspartate. ATP + L-Aspartate <=> ADP + 4-Phospho-L-aspartate (R00480, EC 2.7.2.4). Catalysed by aspartate kinase: PSEBR_a4309.
2) 4-Phospho-L-aspartate => L-Aspartate 4-semialdehyde. L-Aspartate 4-semialdehyde + Orthophosphate + NADP+ <=> 4-Phospho-L-aspartate + NADPH + H+ (R02291, EC 1.2.1.11). Catalysed by aspartate-semialdehyde dehydrogenase: PSEBR_a3864, PSEBR_a5638.
3) L-Aspartate 4-semialdehyde <=> L-Homoserine. L-Homoserine + NAD+ <=> L-Aspartate 4-semialdehyde + NADH + H+ (R01773, EC 1.1.1.3). Catalysed by homoserine dehydrogenase: PSEBR_a996, PSEBR_a3034, PSEBR_a4997. Alternatively: L-Homoserine + NADP+ <=> L-Aspartate 4-semialdehyde + NADPH + H+ (R01775, EC 1.1.1.3). Catalysed by homoserine dehydrogenase: PSEBR_a996, PSEBR_a3034, PSEBR_a4997.
4) L-Homoserine <=> O-Succinyl-L-homoserine. Succinyl-CoA + L-Homoserine <=> CoA + O-Succinyl-L-homoserine (R01777, EC 2.3.1.46). Catalysed by homoserine O-acetyltransferase/O-succinyltransferase: PSEBR_a5325.
5) O-Succinyl-L-homoserine => L-Cystathionine. O-Succinyl-L-homoserine + L-Cysteine <=> L-Cystathionine + Succinate (R03260, EC 2.5.1.48). Catalysed by cystathionine gamma-synthase: PSEBR_a5002.
6) From the product of step 3: L-Homoserine => O-Phospho-L-homoserine. Reaction R01771. No gene is listed for this step.
7) O-Phospho-L-homoserine => L-Cystathionine. Reaction R13363. No gene is listed for this step.
8) L-Cystathionine => L-Homocysteine. L-Cystathionine + H2O <=> L-Homocysteine + Ammonia + Pyruvate (R01286, EC 4.4.1.13). Catalysed by cysteine-S-conjugate beta-lyase: PSEBR_a2843.
9) L-Homocysteine => L-Methionine. 5-Methyltetrahydrofolate + L-Homocysteine <=> Tetrahydrofolate + L-Methionine (R00946, EC 2.1.1.13). Catalysed by 5-methyltetrahydrofolate--homocysteine methyltransferase: PSEBR_a1946. Alternatively: 5-Methyltetrahydropteroyltri-L-glutamate + L-Homocysteine <=> Tetrahydropteroyltri-L-glutamate + L-Methionine (R04405, EC 2.1.1.14). Catalysed by 5-methyltetrahydropteroyltriglutamate--homocysteine methyltransferase: PSEBR_a4505.

[Cysteine biosynthesis, serine => cysteine (module M00021, complete in this genome)]
1) L-Serine <=> O-Acetyl-L-serine. L-Serine + Acetyl-CoA <=> O-Acetyl-L-serine + CoA (R00586, EC 2.3.1.30). Catalysed by serine O-acetyltransferase: PSEBR_a2157, PSEBR_a923.
2) O-Acetyl-L-serine + Hydrogen sulfide => L-Cysteine. O-Acetyl-L-serine + Hydrogen sulfide <=> L-Cysteine + Acetate (R00897, EC 2.5.1.47). Catalysed by cysteine synthase: Conserved hypothetical protein (PSEBR_a1175), PSEBR_a1390.

[Methionine degradation (module M00035, partly present)]
1) L-Methionine => S-Adenosyl-L-methionine. Orthophosphate + Diphosphate + S-Adenosyl-L-methionine <=> ATP + L-Methionine + H2O (R00177, EC 2.5.1.6). Catalysed by S-adenosylmethionine synthetase: PSEBR_a5272.
2) S-Adenosyl-L-methionine => S-Adenosyl-L-homocysteine. Reaction R04858. No gene is listed for this step.
3) S-Adenosyl-L-homocysteine => L-Homocysteine. S-Adenosyl-L-homocysteine + H2O <=> Adenosine + L-Homocysteine (R00192, EC 3.13.2.1). Catalysed by adenosylhomocysteinase: PSEBR_a5283.
4) L-Serine + L-Homocysteine => L-Cystathionine. Reaction R01290. No gene is listed for this step.

[Further reactions]
5'-Methylthioadenosine => S-Methyl-5-thio-D-ribose 1-phosphate. 5'-Methylthioadenosine + Orthophosphate <=> Adenine + S-Methyl-5-thio-D-ribose 1-phosphate (R01402, EC 2.4.2.28). Catalysed by purine-nucleoside/S-methyl-5'-thioadenosine phosphorylase / adenosine deaminase: PSEBR_a4840.
S-Methyl-5-thio-D-ribose 1-phosphate <=> S-Methyl-5-thio-D-ribulose 1-phosphate (R04420, EC 5.3.1.23). Catalysed by methylthioribose-1-phosphate isomerase: PSEBR_a1547.
1,2-Dihydroxy-5-(methylthio)pent-1-en-3-one => 4-Methylthio-2-oxobutanoic acid. 1,2-Dihydroxy-5-(methylthio)pent-1-en-3-one + Oxygen <=> 4-Methylthio-2-oxobutanoic acid + Formate (R07364, EC 1.13.11.54). Catalysed by 1,2-dihydroxy-3-keto-5-methylthiopentene dioxygenase: PSEBR_c2g87.
4-Methylthio-2-oxobutanoic acid => L-Methionine. 4-Methylthio-2-oxobutanoic acid + L-Glutamate <=> L-Methionine + 2-Oxoglutarate (R07396, EC 2.6.1.57). Catalysed by aromatic-amino-acid transaminase: PSEBR_a3878.
5'-Methylthioadenosine => 5'-S-Methyl-5'-thioinosine. 5'-Methylthioadenosine + H2O <=> 5'-S-Methyl-5'-thioinosine + Ammonia (R09660, EC 3.5.4.31). Catalysed by 5-methylthioadenosine/S-adenosylhomocysteine deaminase: PSEBR_a1546.
1,2-Dihydroxy-5-(methylthio)pent-1-en-3-one => 3-(Methylthio)propanoate. 1,2-Dihydroxy-5-(methylthio)pent-1-en-3-one + Oxygen <=> 3-(Methylthio)propanoate + Formate + CO (R07363, EC 1.13.11.53). Catalysed by 1,2-dihydroxy-3-keto-5-methylthiopentene dioxygenase: PSEBR_c2g87.
S-Inosyl-L-homocysteine => S-Adenosyl-L-homocysteine. S-Adenosyl-L-homocysteine + H2O <=> S-Inosyl-L-homocysteine + Ammonia (R00193, EC 3.5.4.28). Catalysed by 5-methylthioadenosine/S-adenosylhomocysteine deaminase: PSEBR_a1546.
L-Homoserine => O-Acetyl-L-homoserine. Acetyl-CoA + L-Homoserine <=> CoA + O-Acetyl-L-homoserine (R01776, EC 2.3.1.31). Catalysed by homoserine O-acetyltransferase/O-succinyltransferase: PSEBR_a5325.
O-Acetyl-L-homoserine => L-Homocysteine. O-Acetyl-L-homoserine + Thiosulfate + Thioredoxin + H+ <=> L-Homocysteine + Sulfite + Thioredoxin disulfide + Acetate (R02026). Catalysed by cystathionine gamma-synthase: PSEBR_a5002.
O-Acetyl-L-homoserine => L-Cystathionine. O-Acetyl-L-homoserine + L-Cysteine <=> L-Cystathionine + Acetate (R03217, EC 2.5.1.48). Catalysed by cystathionine gamma-synthase: PSEBR_a5002.
O-Succinyl-L-homoserine => 2-Oxobutanoate. O-Succinyl-L-homoserine + H2O <=> 2-Oxobutanoate + Succinate + Ammonia (R00999, EC 2.5.1.48). Catalysed by cystathionine gamma-synthase: PSEBR_a5002.
2-Oxobutanoate <=> (S)-2-Aminobutanoate. (S)-2-Aminobutanoate + 2-Oxoglutarate <=> 2-Oxobutanoate + L-Glutamate (R10991, EC 2.6.1.42). Catalysed by branched-chain amino acid aminotransferase: PSEBR_a3382.
(S)-2-Aminobutanoate => gamma-L-Glutamyl-L-2-aminobutyrate. ATP + L-Glutamate + (S)-2-Aminobutanoate <=> ADP + Orthophosphate + gamma-L-Glutamyl-L-2-aminobutyrate (R10993, EC 6.3.2.2). Catalysed by glutamate---cysteine ligase: PSEBR_a278.
gamma-L-Glutamyl-L-2-aminobutyrate => Ophthalmate. ATP + gamma-L-Glutamyl-L-2-aminobutyrate + Glycine <=> ADP + Orthophosphate + Ophthalmate (R10994, EC 6.3.2.3). Catalysed by glutathione synthase: PSEBR_a5311.
O-Succinyl-L-homoserine => L-Homocysteine. O-Succinyl-L-homoserine + Hydrogen sulfide <=> L-Homocysteine + Succinate (R01288, EC 2.5.1.48, 2.5.1.-). Catalysed by cystathionine gamma-synthase: PSEBR_a5002; O-succinylhomoserine sulfhydrylase: PSEBR_a3854.
L-Cysteine <=> Pyruvate. L-Cysteine + H2O <=> Hydrogen sulfide + Pyruvate + Ammonia (R00782, EC 4.4.1.13). Catalysed by cysteine-S-conjugate beta-lyase: PSEBR_a2843.
3-Sulfino-L-alanine => 3-Sulfinylpyruvate. 3-Sulfino-L-alanine + 2-Oxoglutarate <=> 3-Sulfinylpyruvate + L-Glutamate (R02619, EC 2.6.1.1). Catalysed by aspartate aminotransferase: PSEBR_a1448.
Mercaptopyruvate => Pyruvate. Mercaptopyruvate + Thioredoxin <=> Hydrogen sulfide + Pyruvate + Thioredoxin disulfide (R03105, EC 2.8.1.2). Catalysed by thiosulfate/3-mercaptopyruvate sulfurtransferase: PSEBR_a528, PSEBR_a5343.
L-Cysteine <=> Mercaptopyruvate. L-Cysteine + 2-Oxoglutarate <=> Mercaptopyruvate + Glutamate (R00896, EC 2.6.1.1). Catalysed by aspartate aminotransferase: PSEBR_a1448.
L-Cysteate <=> 3-Sulfopyruvate. L-Cysteate + 2-Oxoglutarate <=> 3-Sulfopyruvate + L-Glutamate (R02433, EC 2.6.1.1). Catalysed by aspartate aminotransferase: PSEBR_a1448.
D-Cysteine => Pyruvate. D-Cysteine + H2O <=> Hydrogen sulfide + Ammonia + Pyruvate (R01874, EC 4.4.1.15). Catalysed by D-cysteine desulfhydrase: PSEBR_a269.
L-Cystine => Thiocysteine. L-Cystine + H2O <=> Pyruvate + Ammonia + Thiocysteine (R02408, EC 4.4.1.13). Catalysed by cysteine-S-conjugate beta-lyase: PSEBR_a2843.
L-Serine => Dehydroalanine. L-Serine <=> Dehydroalanine + H2O (R00590, EC 4.3.1.17). Catalysed by L-serine dehydratase: PSEBR_a5242, PSEBR_a4421.
O-Phospho-L-serine <=> 3-Phosphonooxypyruvate. O-Phospho-L-serine + 2-Oxoglutarate <=> 3-Phosphonooxypyruvate + L-Glutamate (R04173, EC 2.6.1.52). Catalysed by phosphoserine aminotransferase: PSEBR_a1549.
3-Phosphonooxypyruvate <=> 3-Phospho-D-glycerate. 3-Phospho-D-glycerate + NAD+ <=> 3-Phosphonooxypyruvate + NADH + H+ (R01513, EC 1.1.1.95). Catalysed by D-3-phosphoglycerate dehydrogenase / 2-oxoglutarate reductase: PSEBR_a255.
O-Phospho-L-serine => L-Cysteine. O-Phospho-L-serine + Hydrogen sulfide <=> L-Cysteine + Orthophosphate (R07274, EC 2.5.1.47). Catalysed by cysteine synthase: Conserved hypothetical protein, PSEBR_a1390.
1-Aminocyclopropane-1-carboxylate => 2-Oxobutanoate. 1-Aminocyclopropane-1-carboxylate + H2O <=> 2-Oxobutanoate + Ammonia (R00997, EC 3.5.99.7). Catalysed by 1-aminocyclopropane-1-carboxylate deaminase: PSEBR_a2187, PSEBR_a1823.
O-Acetyl-L-serine => S-Sulfo-L-cysteine. O-Acetyl-L-serine + Thiosulfate <=> S-Sulfo-L-cysteine + Acetate (R03132, EC 2.5.1.144). Catalysed by S-sulfo-L-cysteine synthase (O-acetyl-L-serine-dependent): PSEBR_a4260.
L-Methionine S-oxide => L-Methionine. L-Methionine + Thioredoxin disulfide + H2O <=> L-Methionine S-oxide + Thioredoxin (R02025, EC 1.8.4.14). Catalysed by L-methionine (R)-S-oxide reductase: PSEBR_a1635.

[Modules complete in this genome]
Cysteine biosynthesis, serine => cysteine (M00021)
Methionine biosynthesis, aspartate => homoserine => methionine (M00017)
